# Fatty acid elongation - Ptychodera flava
KEGG pathway pfll00062
Organism: Ptychodera flava (Eukaryotes > Animals > other Deuterostomes > Hemichordates)
Genes are placed on KEGG's reference pathway by orthology. The organism may not use every step.
Class: Metabolism > Lipid metabolism

[Fatty acid elongation in mitochondria (module M00085, complete in this genome)]
(1) Acyl-CoA + Acetyl-CoA => 3-Oxoacyl-CoA. Acyl-CoA + Acetyl-CoA <=> CoA + 3-Oxoacyl-CoA (R00391, EC 2.3.1.16). Catalysed by acetyl-CoA acyltransferase 2: 139140741; acetyl-CoA acyltransferase: 139133801, 139133834.
(2) 3-Oxoacyl-CoA <=> (3S)-3-Hydroxyacyl-CoA. (3S)-3-Hydroxyacyl-CoA + NAD+ <=> 3-Oxoacyl-CoA + NADH + H+ (R01778, EC 1.1.1.211, 1.1.1.35). Catalysed by 3-hydroxyacyl-CoA dehydrogenase: 139122602, 139122603; enoyl-CoA hydratase / long-chain 3-hydroxyacyl-CoA dehydrogenase: 139133800, 139133832.
(3) (3S)-3-Hydroxyacyl-CoA <=> trans-2,3-Dehydroacyl-CoA. (3S)-3-Hydroxyacyl-CoA <=> trans-2,3-Dehydroacyl-CoA + H2O (R02685, EC 4.2.1.17). Catalysed by enoyl-CoA hydratase: 139152130; enoyl-CoA hydratase / long-chain 3-hydroxyacyl-CoA dehydrogenase: 139133800, 139133832.
(4) trans-2,3-Dehydroacyl-CoA => Acyl-CoA. Acyl-CoA + NADP+ <=> trans-2,3-Dehydroacyl-CoA + NADPH + H+ (R07162, EC 1.3.1.38). Catalysed by mitochondrial enoyl-[acyl-carrier protein] reductase / trans-2-enoyl-CoA reductase: 139133405.
(5) From the substrate of step 1: Butanoyl-CoA + Acetyl-CoA => 3-Oxohexanoyl-CoA. Acetyl-CoA + Butanoyl-CoA <=> CoA + 3-Oxohexanoyl-CoA (R01177, EC 2.3.1.16). Catalysed by acetyl-CoA acyltransferase 2: 139140741; acetyl-CoA acyltransferase: 139133801, 139133834.
(6) 3-Oxohexanoyl-CoA <=> (S)-Hydroxyhexanoyl-CoA. (S)-Hydroxyhexanoyl-CoA + NAD+ <=> 3-Oxohexanoyl-CoA + NADH + H+ (R04748, EC 1.1.1.211, 1.1.1.35). Catalysed by 3-hydroxyacyl-CoA dehydrogenase: 139122602, 139122603; enoyl-CoA hydratase / long-chain 3-hydroxyacyl-CoA dehydrogenase: 139133800, 139133832.
(7) (S)-Hydroxyhexanoyl-CoA <=> trans-Hex-2-enoyl-CoA. (S)-Hydroxyhexanoyl-CoA <=> trans-Hex-2-enoyl-CoA + H2O (R04749, EC 4.2.1.17). Catalysed by enoyl-CoA hydratase: 139152130; enoyl-CoA hydratase / long-chain 3-hydroxyacyl-CoA dehydrogenase: 139133800, 139133832.
(8) trans-Hex-2-enoyl-CoA => Hexanoyl-CoA. trans-Hex-2-enoyl-CoA + NADPH + H+ <=> Hexanoyl-CoA + NADP+ (R06985, EC 1.3.1.38). Catalysed by mitochondrial enoyl-[acyl-carrier protein] reductase / trans-2-enoyl-CoA reductase: 139133405.
(9) Hexanoyl-CoA + Acetyl-CoA => 3-Oxooctanoyl-CoA. Hexanoyl-CoA + Acetyl-CoA <=> CoA + 3-Oxooctanoyl-CoA (R04747, EC 2.3.1.16). Catalysed by acetyl-CoA acyltransferase 2: 139140741; acetyl-CoA acyltransferase: 139133801, 139133834.
(10) 3-Oxooctanoyl-CoA <=> (S)-3-Hydroxyoctanoyl-CoA. (S)-3-Hydroxyoctanoyl-CoA + NAD+ <=> 3-Oxooctanoyl-CoA + NADH + H+ (R04745, EC 1.1.1.211, 1.1.1.35). Catalysed by 3-hydroxyacyl-CoA dehydrogenase: 139122602, 139122603; enoyl-CoA hydratase / long-chain 3-hydroxyacyl-CoA dehydrogenase: 139133800, 139133832.
(11) (S)-3-Hydroxyoctanoyl-CoA <=> trans-Oct-2-enoyl-CoA. (S)-3-Hydroxyoctanoyl-CoA <=> trans-Oct-2-enoyl-CoA + H2O (R04746, EC 4.2.1.17). Catalysed by enoyl-CoA hydratase: 139152130; enoyl-CoA hydratase / long-chain 3-hydroxyacyl-CoA dehydrogenase: 139133800, 139133832.
(12) trans-Oct-2-enoyl-CoA => Octanoyl-CoA. Octanoyl-CoA + NADP+ <=> trans-Oct-2-enoyl-CoA + NADPH + H+ (R03776, EC 1.3.1.38). Catalysed by mitochondrial enoyl-[acyl-carrier protein] reductase / trans-2-enoyl-CoA reductase: 139133405.
(13) Octanoyl-CoA + Acetyl-CoA => 3-Oxodecanoyl-CoA. Octanoyl-CoA + Acetyl-CoA <=> CoA + 3-Oxodecanoyl-CoA (R03778, EC 2.3.1.16). Catalysed by acetyl-CoA acyltransferase 2: 139140741; acetyl-CoA acyltransferase: 139133801, 139133834.
(14) 3-Oxodecanoyl-CoA <=> (S)-Hydroxydecanoyl-CoA. (S)-Hydroxydecanoyl-CoA + NAD+ <=> 3-Oxodecanoyl-CoA + NADH + H+ (R04743, EC 1.1.1.211, 1.1.1.35). Catalysed by 3-hydroxyacyl-CoA dehydrogenase: 139122602, 139122603; enoyl-CoA hydratase / long-chain 3-hydroxyacyl-CoA dehydrogenase: 139133800, 139133832.
(15) (S)-Hydroxydecanoyl-CoA <=> trans-Dec-2-enoyl-CoA. (S)-Hydroxydecanoyl-CoA <=> trans-Dec-2-enoyl-CoA + H2O (R04744, EC 4.2.1.17). Catalysed by enoyl-CoA hydratase: 139152130; enoyl-CoA hydratase / long-chain 3-hydroxyacyl-CoA dehydrogenase: 139133800, 139133832.
(16) trans-Dec-2-enoyl-CoA => Decanoyl-CoA. Decanoyl-CoA + NADP+ <=> trans-Dec-2-enoyl-CoA + NADPH + H+ (R04753, EC 1.3.1.38). Catalysed by mitochondrial enoyl-[acyl-carrier protein] reductase / trans-2-enoyl-CoA reductase: 139133405.
(17) Decanoyl-CoA + Acetyl-CoA => 3-Oxododecanoyl-CoA. Decanoyl-CoA + Acetyl-CoA <=> CoA + 3-Oxododecanoyl-CoA (R04742, EC 2.3.1.16). Catalysed by acetyl-CoA acyltransferase 2: 139140741; acetyl-CoA acyltransferase: 139133801, 139133834.
(18) 3-Oxododecanoyl-CoA <=> (S)-3-Hydroxydodecanoyl-CoA. (S)-3-Hydroxydodecanoyl-CoA + NAD+ <=> 3-Oxododecanoyl-CoA + NADH + H+ (R04741, EC 1.1.1.211, 1.1.1.35). Catalysed by 3-hydroxyacyl-CoA dehydrogenase: 139122602, 139122603; enoyl-CoA hydratase / long-chain 3-hydroxyacyl-CoA dehydrogenase: 139133800, 139133832.
(19) (S)-3-Hydroxydodecanoyl-CoA <=> 2-trans-Dodecenoyl-CoA. (S)-3-Hydroxydodecanoyl-CoA <=> 2-trans-Dodecenoyl-CoA + H2O (R04170, EC 4.2.1.17). Catalysed by enoyl-CoA hydratase: 139152130; enoyl-CoA hydratase / long-chain 3-hydroxyacyl-CoA dehydrogenase: 139133800, 139133832.
(20) 2-trans-Dodecenoyl-CoA => Lauroyl-CoA. Lauroyl-CoA + NADP+ <=> 2-trans-Dodecenoyl-CoA + NADPH + H+ (R03856, EC 1.3.1.38). Catalysed by mitochondrial enoyl-[acyl-carrier protein] reductase / trans-2-enoyl-CoA reductase: 139133405.
(21) Lauroyl-CoA + Acetyl-CoA => 3-Oxotetradecanoyl-CoA. Lauroyl-CoA + Acetyl-CoA <=> CoA + 3-Oxotetradecanoyl-CoA (R03858, EC 2.3.1.16). Catalysed by acetyl-CoA acyltransferase 2: 139140741; acetyl-CoA acyltransferase: 139133801, 139133834.
(22) 3-Oxotetradecanoyl-CoA <=> (S)-3-Hydroxytetradecanoyl-CoA. (S)-3-Hydroxytetradecanoyl-CoA + NAD+ <=> 3-Oxotetradecanoyl-CoA + NADH (R04739, EC 1.1.1.211, 1.1.1.35). Catalysed by 3-hydroxyacyl-CoA dehydrogenase: 139122602, 139122603; enoyl-CoA hydratase / long-chain 3-hydroxyacyl-CoA dehydrogenase: 139133800, 139133832.
(23) (S)-3-Hydroxytetradecanoyl-CoA <=> trans-Tetradec-2-enoyl-CoA. (S)-3-Hydroxytetradecanoyl-CoA <=> trans-Tetradec-2-enoyl-CoA + H2O (R04740, EC 4.2.1.17). Catalysed by enoyl-CoA hydratase: 139152130; enoyl-CoA hydratase / long-chain 3-hydroxyacyl-CoA dehydrogenase: 139133800, 139133832.
(24) trans-Tetradec-2-enoyl-CoA => Tetradecanoyl-CoA. Tetradecanoyl-CoA + NADP+ <=> trans-Tetradec-2-enoyl-CoA + NADPH + H+ (R03989, EC 1.3.1.38). Catalysed by mitochondrial enoyl-[acyl-carrier protein] reductase / trans-2-enoyl-CoA reductase: 139133405.
(25) Tetradecanoyl-CoA + Acetyl-CoA => 3-Oxopalmitoyl-CoA. Tetradecanoyl-CoA + Acetyl-CoA <=> CoA + 3-Oxopalmitoyl-CoA (R03991, EC 2.3.1.16). Catalysed by acetyl-CoA acyltransferase 2: 139140741; acetyl-CoA acyltransferase: 139133801, 139133834.
(26) 3-Oxopalmitoyl-CoA <=> (S)-3-Hydroxyhexadecanoyl-CoA. (S)-3-Hydroxyhexadecanoyl-CoA + NAD+ <=> 3-Oxopalmitoyl-CoA + NADH + H+ (R04737, EC 1.1.1.211, 1.1.1.35). Catalysed by 3-hydroxyacyl-CoA dehydrogenase: 139122602, 139122603; enoyl-CoA hydratase / long-chain 3-hydroxyacyl-CoA dehydrogenase: 139133800, 139133832.
(27) (S)-3-Hydroxyhexadecanoyl-CoA <=> trans-Hexadec-2-enoyl-CoA. (S)-3-Hydroxyhexadecanoyl-CoA <=> trans-Hexadec-2-enoyl-CoA + H2O (R04738, EC 4.2.1.17). Catalysed by enoyl-CoA hydratase: 139152130; enoyl-CoA hydratase / long-chain 3-hydroxyacyl-CoA dehydrogenase: 139133800, 139133832.
(28) trans-Hexadec-2-enoyl-CoA => Palmitoyl-CoA. Palmitoyl-CoA + NADP+ <=> trans-Hexadec-2-enoyl-CoA + NADPH + H+ (R01278, EC 1.3.1.38). Catalysed by mitochondrial enoyl-[acyl-carrier protein] reductase / trans-2-enoyl-CoA reductase: 139133405.

[Further reactions]
Palmitoyl-CoA => Hexadecanoic acid. Palmitoyl-CoA + H2O <=> CoA + Hexadecanoic acid (R01274, EC 3.1.2.2, 3.1.2.22). Catalysed by acyl-coenzyme A thioesterase 1/2/4: 139150214; palmitoyl-protein thioesterase: 139133129, 139152451; acyl-coenzyme A thioesterase 7: 139114694, 139137807.
Malonyl-CoA + Very-long-chain acyl-CoA => Very-long-chain 3-oxoacyl-CoA. Very-long-chain acyl-CoA + Malonyl-CoA <=> Very-long-chain 3-oxoacyl-CoA + CO2 + CoA (R10825, EC 2.3.1.199). Catalysed by elongation of very long chain fatty acids protein 6: 139123183; elongation of very long chain fatty acids protein 5: 139123182; elongation of very long chain fatty acids protein 4: 139134511, 139134521, 139138620; elongation of very long chain fatty acids protein 7: 139138621.
Very-long-chain 3-oxoacyl-CoA => Very-long-chain (3R)-3-hydroxyacyl-CoA. Very-long-chain (3R)-3-hydroxyacyl-CoA + NADP+ <=> Very-long-chain 3-oxoacyl-CoA + NADPH + H+ (R10826, EC 1.1.1.330). Catalysed by 17beta-estradiol 17-dehydrogenase / very-long-chain 3-oxoacyl-CoA reductase: 139129579, 139129580, 139129581.
Very-long-chain (3R)-3-hydroxyacyl-CoA => Very-long-chain trans-2,3-dehydroacyl-CoA. Very-long-chain (3R)-3-hydroxyacyl-CoA <=> Very-long-chain trans-2,3-dehydroacyl-CoA + H2O (R10827, EC 4.2.1.134). Catalysed by very-long-chain (3R)-3-hydroxyacyl-CoA dehydratase: 139116253, 139121869.
Very-long-chain trans-2,3-dehydroacyl-CoA => Long-chain acyl-CoA. Very-long-chain acyl-CoA + NADP+ <=> Very-long-chain trans-2,3-dehydroacyl-CoA + NADPH + H+ (R10828, EC 1.3.1.93). Catalysed by very-long-chain enoyl-CoA reductase: 139139222.
Long-chain acyl-CoA => Long-chain fatty acid. Long-chain acyl-CoA + H2O <=> Long-chain fatty acid + CoA (R09450, EC 3.1.2.2). Catalysed by acyl-coenzyme A thioesterase 1/2/4: 139150214; acyl-coenzyme A thioesterase THEM4: 139122082, 139145091; acyl-coenzyme A thioesterase 7: 139114694, 139137807.

[Modules complete in this genome]
Fatty acid elongation in endoplasmic reticulum (M00415)
Fatty acid elongation in mitochondria (M00085)
